Vesicle trafficking > post-Golgi trafficking > clathrin coated vesicle (CCV) machinery > AP-2 cargo adaptor complex > large subunit beta (AP1/2B)
Dioscorea dumetorum, MapMan bin assignment (PLAZA 5.0)

Identifier: 22.3.1.3.2
Parent bin: Vesicle trafficking > post-Golgi trafficking > clathrin coated vesicle (CCV) machinery > AP-2 cargo adaptor complex

Genes assigned to this bin (2):
- DDU002G0610
- DDU088G0001
